Organism: Asparagus officinalis
Source: MapMan bin assignment (PLAZA 5.0)

TRM6-TRM61 adenosine-methyltransferase complex (7):
evm.TU.AsparagusV1_01.1568.V1.1, evm.TU.AsparagusV1_01.503.V1.1, evm.TU.AsparagusV1_04.73.V1.1, evm.TU.AsparagusV1_05.3294.V1.1, evm.TU.AsparagusV1_05.3370.V1.1, evm.TU.AsparagusV1_07.1464.V1.1, evm.TU.AsparagusV1_07.1903.V1.1

Guanosine-methyltransferase (1):
evm.TU.AsparagusV1_03.881.V1.1

Guanosine-methyltransferase (1):
evm.TU.AsparagusV1_05.2225.V1.1

Adenosine-methyltransferase (1):
evm.TU.AsparagusV1_02.2250.V1.1

Cytidine-methyltransferase (1):
evm.TU.AsparagusV1_04.250.V1.1

TRM7-TRM732/TRM734 cytidine/guanosine-methyltransferase complex (5):
evm.TU.AsparagusV1_02.2251.V1.1, evm.TU.AsparagusV1_02.28.V1.1, evm.TU.AsparagusV1_03.89.V1.1, evm.TU.AsparagusV1_03.90.V1.1, evm.TU.AsparagusV1_03.91.V1.1

TRM8-TRM82 guanosine-methyltransferase complex (2):
evm.TU.AsparagusV1_05.1256.V1.1, evm.TU.AsparagusV1_08.1891.V1.1

TRM9-TRM112 uridine-methyltransferase complex (2):
evm.TU.AsparagusV1_03.1812.V1.1, evm.TU.AsparagusV1_03.160.V1.1

TRM11-TRM112 guanosine-methyltransferase complex (2):
evm.TU.AsparagusV1_03.1812.V1.1, evm.TU.AsparagusV1_09.276.V1.1

Guanosine-methyltransferase (1):
evm.TU.AsparagusV1_06.1980.V1.1

Uridine-methyltransferase (2):
evm.TU.AsparagusV1_06.995.V1.1, evm.TU.AsparagusV1_04.21.V1.1

Guanosine-methyltransferase (2):
evm.TU.AsparagusV1_04.3131.V1.1, evm.TU.AsparagusV1_04.3132.V1.1

Cytidine-methyltransferase (1):
evm.TU.AsparagusV1_03.292.V1.1

MapMan bin: RNA processing > RNA modification > tRNA methylation
Identifier: 16.5.7
Parent bin: RNA processing > RNA modification
Child terms with annotated genes: RNA processing > RNA modification > tRNA methylation > TRM6-TRM61 tRNA adenosine-methyltransferase complex (7); RNA processing > RNA modification > tRNA methylation > tRNA guanosine-methyltransferase (TRM5) (1); RNA processing > RNA modification > tRNA methylation > tRNA guanosine-methyltransferase (TRM10) (1); RNA processing > RNA modification > tRNA methylation > tRNA adenosine-methyltransferase (TRM13) (1); RNA processing > RNA modification > tRNA methylation > tRNA cytidine-methyltransferase (TRM140) (1); RNA processing > RNA modification > tRNA methylation > TRM7-TRM732/TRM734 tRNA cytidine/guanosine-methyltransferase complex (5); RNA processing > RNA modification > tRNA methylation > TRM8-TRM82 tRNA guanosine-methyltransferase complex (2); RNA processing > RNA modification > tRNA methylation > TRM9-TRM112 tRNA uridine-methyltransferase complex (2); RNA processing > RNA modification > tRNA methylation > TRM11-TRM112 tRNA guanosine-methyltransferase complex (2); RNA processing > RNA modification > tRNA methylation > tRNA guanosine-methyltransferase (TRM1) (1); RNA processing > RNA modification > tRNA methylation > tRNA uridine-methyltransferase (TRM2) (2); RNA processing > RNA modification > tRNA methylation > tRNA guanosine-methyltransferase (TRM3) (2); RNA processing > RNA modification > tRNA methylation > tRNA cytidine-methyltransferase (TRM4) (1)
